Allantoin degradation

Organism: Coffea canephora
Source: Plant Reactome R-CCN-1119502; GO: allantoin catabolic process (GO:0000256)

Inferred computationally, by protein orthology, from the curated rice pathway; names of forms and residue numbers follow that pathway's proteins.

Part of: Amine and polyamine biosynthesis

Steps, following the curated links (steps without a link are placed after those that make their inputs):

(1) Conversion of allantoin to allantoate
H2O + allantoin [endoplasmic reticulum lumen] -> allantoate [endoplasmic reticulum lumen]
Catalysed by: GSCOC_T00029187001 [endoplasmic reticulum lumen], allantoinase activity (EC 3.5.2.5)
Where:
  allantoate = allantoic acid
Followed by: step 2

(2) Conversion of allantoate to ureidoglycine
H2O + allantoate [endoplasmic reticulum lumen] -> S-ureidoglycine [endoplasmic reticulum lumen] + CO2 [endoplasmic reticulum lumen] + NH4+ [endoplasmic reticulum lumen]
Catalysed by: GSCOC_T00007105001 [endoplasmic reticulum lumen], allantoate deiminase activity (EC 3.5.3.9)
Where:
  S-ureidoglycine = (S)-2-ureidoglycine zwitterion
Followed by: step 3

(3) Conversion of ureidoglycine to ureidoglycolate
S-ureidoglycine [endoplasmic reticulum lumen] + H2O -> S-(-)-Ureidoglycolate [endoplasmic reticulum lumen] + NH4+ [endoplasmic reticulum lumen]
Catalysed by: GSCOC_T00027133001 [endoplasmic reticulum lumen], ureidoglycine aminohydrolase activity (EC 3.5.3.26)
Where:
  S-(-)-Ureidoglycolate = (-)-ureidoglycolic acid
Followed by: step 4

(4) Conversion of ureidoglycolate to glyoxylate
H2O + S-(-)-Ureidoglycolate [endoplasmic reticulum lumen] -> glyoxylate [endoplasmic reticulum lumen] + CO2 [endoplasmic reticulum lumen] + NH4+ [endoplasmic reticulum lumen]
Catalysed by: GSCOC_T00026222001 [endoplasmic reticulum lumen], ureidoglycolate hydrolase activity (EC 3.5.1.116)
Where:
  glyoxylate = glyoxylic acid

(5) Conversion of glycerate to 3-phosphoglycerate
D-glycerate + ATP -> ADP + 3PG
Location: plastid stroma
Catalysed by: GSCOC_T00022061001 [chloroplast], glycerate kinase activity (EC 2.7.1.31)
Where:
  D-glycerate = D-glyceric acid
  3PG = 3-phosphonato-D-glycerate(3-)

Members (5): GSCOC_T00007105001, GSCOC_T00022061001, GSCOC_T00026222001, GSCOC_T00027133001, GSCOC_T00029187001